One subsystem of 16bestgem Undaria pinnatifida, a genome-scale metabolic model of Undaria pinnatifida: 4 reactions and 4 genes.

1. GTP 7,8-8,9-dihydrolase
   GTP + H2O => H+ + formate + 7,8-dihydroneopterin 3'-triphosphate  (cytosol)
   Genes: UNPIN0059CG0380

2. Dihydroneopterin triphosphate pyrophosphatase
   7,8-dihydroneopterin 3'-triphosphate + H2O => diphosphate + H+ + 7,8-dihydroneopterin 3'-phosphate  (cytosol)
   Genes: UNPIN2994CG0020 and UNPIN0453CG0040

3. 2-Amino-4-hydroxy-6-(D-erythro-1,2,3-trihydroxypropyl)-7,8-
   D-erythro-7,8-dihydroneopterin => glycolaldehyde + 6-(hydroxymethyl)-7,8-dihydropterin  (cytosol)
   Genes: UNPIN0133CG0010

4. ATP:2-amino-4-hydroxy-6-hydroxymethyl-7,8-dihydropteridine
   6-(hydroxymethyl)-7,8-dihydropterin + ATP => H+ + (7,8-dihydropterin-6-yl)methyl diphosphate + AMP  (cytosol)
   Genes: UNPIN0133CG0010

Subsystem: 6-hydroxymethyl-dihydropterin diphosphate biosynthesis I